Organism: Spirodela polyrhiza
Source: MapMan bin assignment (PLAZA 5.0)

Genes assigned to this bin (4):
Spipo3G0051700, Spipo3G0085200, Spipo29G0026500, Spipo6G0038500

MapMan bin: Protein homeostasis > ubiquitin-proteasome system > ubiquitin-fold protein conjugation > Cullin-based ubiquitylation complexes > CUL3-BTB E3 ubiquitin ligase complexes > BTB/POZ substrate adaptor activities > substrate adaptor (BPM)
Identifier: 19.2.2.8.2.2.6
Parent bin: Protein homeostasis > ubiquitin-proteasome system > ubiquitin-fold protein conjugation > Cullin-based ubiquitylation complexes > CUL3-BTB E3 ubiquitin ligase complexes > BTB/POZ substrate adaptor activities
